One subsystem of EMBL GEMs Streptomyces sulphureus DSM 40104, a genome-scale metabolic model of Streptomyces sulphureus DSM 40104: 104 reactions and 71 genes.
The model file names no subsystems; reactions are grouped by the subsystem or pathway that their identifiers have in BiGG, VMH, KEGG or MetaCyc, so a group may be only a fragment of its pathway.

- 2',3'-Cyclic UMP + H2O → 3'-UMP + H+ in the periplasm. 2',3'-cyclic-nucleotide phosphodiesterase (UMP) (periplasm) (EC 3.1.4.16), encoded by WP_026328372.1.
- 3'-UMP + H2O → Phosphate + Uridine in the periplasm. 3'-nucleotidase (UMP) (periplasm) (EC 3.1.3.6), encoded by WP_026328372.1.
- 2',3'-Cyclic CMP + H2O → 3'-cmp + H+ in the periplasm. 2',3'-cyclic-nucleotide phosphodiesterase (CMP) (periplasm) (EC 3.1.4.16), encoded by WP_026328372.1.
- 3'-cmp + H2O → Cytidine + Phosphate in the periplasm. 3'-nucleotidase (CMP) (periplasm) (EC 3.1.3.6), encoded by WP_026328372.1.
- 2',3'-Cyclic AMP + H2O → 3'-AMP + H+ in the periplasm. 2',3'-cyclic-nucleotide phosphodiesterase (AMP) (periplasm) (EC 3.1.4.16), encoded by WP_026328372.1.
- 3'-AMP + H2O → Adenosine + Phosphate in the periplasm. 3'-nucleotidase (AMP) (periplasm) (EC 3.1.3.6), encoded by WP_026328372.1.
- 2',3'-Cyclic GMP + H2O → 3'-GMP + H+ in the periplasm. 2',3'-cyclic-nucleotide phosphodiesterase (GMP) (periplasm) (EC 3.1.4.16), encoded by WP_026328372.1.
- 3'-GMP + H2O → Guanosine + Phosphate in the periplasm. 3'-nucleotidase (GMP) (periplasm) (EC 3.1.3.6), encoded by WP_026328372.1.
- AMP + ATP ⇌ 2 ADP in the cytosol. Adenylate kinase (EC 2.7.4.3), encoded by WP_019547054.1.
- AMP + GTP ⇌ ADP + GDP in the cytosol. Adentylate kinase (GTP) (EC 2.7.4.4), encoded by WP_019547054.1.
- ATP → CAMP + Diphosphate in the cytosol. Adenylate cyclase (EC 4.6.1.1), encoded by WP_019545419.1 or WP_019548777.1.
- CAMP + H2O → AMP + H+ in the cytosol. 3',5'-cyclic-nucleotide phosphodiesterase (EC 3.1.4.53), encoded by WP_019547961.1.
- ADPribose + H2O → AMP + 2 H+ + Alpha-D-Ribose 5-phosphate in the cytosol. ADPribose diphosphatase (EC 3.6.1.13), encoded by WP_019543995.1 or WP_019545093.1 or WP_019545580.1 or WP_019547291.1 or WP_026328214.1 or WP_078503783.1.
- ATP + H+ + H2O → ITP + Ammonium in the cytosol. ATP amine hydrolysis (spontaneous) (EC 3.5.4.18), spontaneous (no gene).
- AMP + ITP ⇌ ADP + IDP in the cytosol. Adentylate kinase (ITP), encoded by WP_019547054.1.
- H2O + ITP → H+ + IDP + Phosphate in the cytosol. Nucleoside-triphosphatase (ITP) (EC 3.6.1.5), encoded by WP_019547528.1.
- H2O + ITP → H+ + IMP + Diphosphate in the cytosol. Nucleoside triphosphate pyrophosphorylase (itp) (EC 3.6.1.8), encoded by WP_019549068.1 or WP_019549796.1.
- Cytosine + H+ + H2O → Ammonium + Uracil in the cytosol. Cytosine deaminase (EC 3.5.4.1), encoded by WP_019547104.1 or WP_078503715.1.
- H+ + NADH + O2 + Uracil → NAD+ + Ureidoacrylate peracid in the cytosol. Pyrimidine oxygenase, encoded by WP_019546630.1 and WP_026328076.1.
- H2O + Ureidoacrylate peracid → Carbamate + H+ + Peroxyaminoacrylate in the cytosol. Peroxyureidoacrylate hydrolase (EC 3.5.1.110), no gene assigned.
- Carbamate + 2 H+ → CO2 + Ammonium in the cytosol. Carbamate deaminase (EC 4.2.1.104), spontaneous (no gene).
- NADH + Peroxyaminoacrylate → 3-Aminoacrylate + H2O + NAD+ in the cytosol. Peroxyaminoacrylate reductase, encoded by WP_078503731.1.
- 3-Aminoacrylate + H+ + H2O → Malonate semialdehyde + Ammonium in the cytosol. 3-aminoacrylate hydrolase (EC 3.5.1.-), encoded by WP_019549428.1.
- 5-Phospho-alpha-D-ribose 1-diphosphate + Uracil → Diphosphate + UMP in the cytosol. Uracil phosphoribosyltransferase (EC 2.4.2.9), encoded by WP_019544317.1 or WP_019547800.1.
- H2O + UMP → Phosphate + Uridine in the cytosol. 5'-nucleotidase (UMP) (EC 3.1.3.5), encoded by WP_026328372.1.
- ATP + Uridine → ADP + H+ + UMP in the cytosol. Uridine kinase  ATPUridine (EC 2.7.1.48), encoded by WP_019549524.1.
- ATP + UMP ⇌ ADP + UDP in the cytosol. UMP kinase (EC 2.7.4.4), encoded by WP_019549139.1 or WP_051096092.1.
- GTP + Uridine → GDP + H+ + UMP in the cytosol. Uridine kinase (GTP:Uridine) (EC 2.7.1.48), encoded by WP_019549524.1.
- ATP + CMP ⇌ ADP + CDP in the cytosol. Cytidylate kinase (CMP) (EC 2.7.4.25), encoded by WP_051096092.1.
- ATP + CDP ⇌ ADP + CTP in the cytosol. Nucleoside-diphosphate kinase (ATP:CDP) (EC 2.7.4.6), encoded by WP_019548234.1.
- CTP + H2O → CDP + H+ + Phosphate in the cytosol. Nucleoside-triphosphatase (CTP) (EC 3.6.1.5), encoded by WP_019547528.1.
- CDP + Reduced thioredoxin → DCDP + H2O + Oxidized thioredoxin in the cytosol. Ribonucleoside-diphosphate reductase (CDP) (EC 1.17.4.1), encoded by WP_016907870.1 or WP_019547282.1 or WP_026328159.1 or (WP_019545114.1 and WP_019545115.1).
- ATP + DCMP ⇌ ADP + DCDP in the cytosol. Cytidylate kinase (dCMP) (EC 2.7.4.25), encoded by WP_051096092.1.
- ATP + DCDP ⇌ ADP + DCTP in the cytosol. Nucleoside-diphosphate kinase (ATP:dCDP) (EC 2.7.4.6), encoded by WP_019548234.1.
- DCTP + H+ + H2O → DUTP + Ammonium in the cytosol. DCTP deaminase (EC 3.5.4.13), encoded by WP_016906055.1.
- DUTP + H2O → DUMP + H+ + Diphosphate in the cytosol. DUTP diphosphatase (EC 3.6.1.23), encoded by WP_019547320.1 or WP_019549796.1.
- DUMP + H2O → Deoxyuridine + Phosphate in the cytosol. 5'-nucleotidase (dUMP) (EC 3.1.3.89), encoded by WP_026328372.1.
- ATP + Deoxyuridine → ADP + DUMP + H+ in the cytosol. Deoxyuridine kinase (ATP:Deoxyuridine) (EC 2.7.1.21), no gene assigned.
- DUMP + 5,10-Methylenetetrahydrofolate → 7,8-Dihydrofolate + DTMP in the cytosol. Thymidylate synthase (EC 2.1.1.45), encoded by WP_019546520.1 or WP_019547401.1.
- ATP + DTMP ⇌ ADP + DTDP in the cytosol. DTMP kinase (EC 2.7.4.9), encoded by WP_019547863.1 or WP_019548650.1 or WP_078503598.1.
- ATP + DTDP ⇌ ADP + DTTP in the cytosol. Nucleoside-diphosphate kinase (ATP:dTDP) (EC 2.7.4.6), encoded by WP_019548234.1.
- DTTP + H2O → DTMP + H+ + Diphosphate in the cytosol. Nucleoside triphosphate pyrophosphorylase (dttp) (EC 3.6.1.19), encoded by WP_019549796.1.
- DTMP + H2O → Phosphate + Thymidine in the cytosol. 5'-nucleotidase (dTMP) (EC 3.1.3.89), encoded by WP_026328372.1.
- ATP + Thymidine → ADP + DTMP + H+ in the cytosol. Thymidine kinase (ATP:thymidine) (EC 2.7.1.21), encoded by WP_078503598.1.
- Phosphate + Thymidine ⇌ 2-Deoxy-D-ribose 1-phosphate + Thymine in the cytosol. Thymidine phosphorylase (EC 2.4.2.4), encoded by WP_019545451.1.
- Deoxyadenosine + Phosphate ⇌ 2-Deoxy-D-ribose 1-phosphate + Adenine in the cytosol. Purine-nucleoside phosphorylase (Deoxyadenosine) (EC 2.4.2.1), encoded by WP_019545429.1.
- Deoxyguanosine + Phosphate ⇌ 2-Deoxy-D-ribose 1-phosphate + Guanine in the cytosol. Purine-nucleoside phosphorylase (Deoxyguanosine) (EC 2.4.2.4), encoded by WP_019545429.1.
- Deoxyinosine + Phosphate ⇌ 2-Deoxy-D-ribose 1-phosphate + Hypoxanthine in the cytosol. Purine-nucleoside phosphorylase (Deoxyinosine) (EC 2.4.2.4), encoded by WP_019545429.1.
- H2O + Hypoxanthine + NAD+ → H+ + NADH + Xanthine in the cytosol. Hypoxanthine dehydrogenase (EC 1.17.1.4), encoded by WP_019544877.1 or WP_019547548.1 or WP_019548914.1.
- Phosphate + Xanthosine ⇌ Alpha-D-Ribose 1-phosphate + Xanthine in the cytosol. Purine-nucleoside phosphorylase (Xanthosine) (EC 2.4.2.1), encoded by WP_019545429.1.
- Adenosine + Phosphate ⇌ Adenine + Alpha-D-Ribose 1-phosphate in the cytosol. Purine-nucleoside phosphorylase (Adenosine) (EC 2.4.2.1), encoded by WP_019545429.1.
- Adenine + H+ + H2O → Hypoxanthine + Ammonium in the cytosol. Adenine deaminase (EC 3.5.4.2), encoded by WP_019547099.1.
- Hypoxanthine + 5-Phospho-alpha-D-ribose 1-diphosphate → IMP + Diphosphate in the cytosol. Hypoxanthine phosphoribosyltransferase (Hypoxanthine) (EC 2.4.2.8), encoded by WP_019548013.1 or WP_037957282.1.
- Inosine + Phosphate ⇌ Hypoxanthine + Alpha-D-Ribose 1-phosphate in the cytosol. Purine-nucleoside phosphorylase (Inosine) (EC 2.4.2.15), encoded by WP_019545429.1.
- Guanosine + Phosphate ⇌ Guanine + Alpha-D-Ribose 1-phosphate in the cytosol. Purine-nucleoside phosphorylase (Guanosine) (EC 2.4.2.15), encoded by WP_019545429.1.
- Guanine + H+ + H2O → Ammonium + Xanthine in the cytosol. Guanine deaminase (EC 3.5.4.3), encoded by WP_019547112.1.
- H2O + NAD+ + Xanthine → H+ + NADH + Urate in the cytosol. Xanthine dehydrogenase (EC 1.17.1.4), encoded by WP_019544877.1 or WP_019544887.1 or WP_019547548.1 or WP_019548914.1.
- 5-Phospho-alpha-D-ribose 1-diphosphate + Xanthine → Diphosphate + Xanthosine 5'-phosphate in the cytosol. Xanthine phosphoribosyltransferase (EC 2.4.2.8), encoded by WP_019548013.1.
- H2O + Xanthosine 5'-phosphate → Phosphate + Xanthosine in the cytosol. 5'-nucleotidase (XMP) (EC 3.1.3.5), encoded by WP_026328372.1.
- Guanine + 5-Phospho-alpha-D-ribose 1-diphosphate → GMP + Diphosphate in the cytosol. Guanine phosphoribosyltransferase (EC 2.4.2.8), encoded by WP_019544293.1 or WP_019548013.1 or WP_037957282.1.
- ATP + GMP ⇌ ADP + GDP in the cytosol. Guanylate kinase (GMP:ATP) (EC 2.7.4.8), encoded by WP_016905511.1.
- GMP + H2O → Guanosine + Phosphate in the cytosol. 5'-nucleotidase (GMP) (EC 3.1.3.5), encoded by WP_026328372.1.
- Adenine + 5-Phospho-alpha-D-ribose 1-diphosphate → AMP + Diphosphate in the cytosol. Adenine phosphoribosyltransferase (EC 2.4.2.8), encoded by WP_019544293.1.
- ATP + DUMP ⇌ ADP + DUDP in the cytosol. Uridylate kinase (dUMP) (EC 2.7.4.9), encoded by WP_019548650.1 or WP_051096092.1 or WP_078503598.1.
- ATP + DUDP ⇌ ADP + DUTP in the cytosol. Nucleoside-diphosphate kinase (ATP:dUDP) (EC 2.7.4.6), encoded by WP_019548234.1.
- DCTP + H2O → DCMP + H+ + Diphosphate in the cytosol. Nucleoside triphosphate pyrophosphorylase (dctp) (EC 3.6.1.65), encoded by WP_019547176.1 or WP_019549796.1 or WP_026328480.1.
- DCMP + H2O → Deoxycytidine + Phosphate in the cytosol. 5'-nucleotidase (dCMP) (EC 3.1.3.89), encoded by WP_026328372.1.
- CTP + H2O → CMP + H+ + Diphosphate in the cytosol. Nucleoside triphosphate pyrophosphorylase (ctp) (EC 3.6.1.8), encoded by WP_019547176.1 or WP_019549796.1 or WP_026328480.1.
- CTP + Flavodoxin (reduced) - obsolete → DCTP + H2O + Flavodoxin (oxidized) - obsolete in the cytosol. Ribonucleoside-triphosphate reductase (CTP) (flavodoxin), no gene assigned.
- 2 GTP → 2 Diphosphate + Cyclic diguanosine monophosphate in the cytosol. Diguanylate cyclase, encoded by WP_019544824.1 or WP_019547363.1 or WP_019548169.1 or WP_019548181.1 or WP_019549214.1 or WP_019549241.1 or WP_037956759.1 or WP_078503664.1.
- GTP + 2 H2O → GMP + 2 H+ + 2 Phosphate in the cytosol. GTP diphosphohydrolase (EC 3.6.1.5), encoded by WP_026328057.1.
- GTP + H+ + H2O → Ammonium + XTP in the cytosol. GTP amine hydrolysis (spontaneous), spontaneous (no gene).
- H2O + XTP → H+ + Diphosphate + Xanthosine 5'-phosphate in the cytosol. Nucleoside triphosphate pyrophosphorylase (xtp) (EC 3.6.1.66), encoded by WP_019549068.1.
- GTP → 3',5'-Cyclic GMP + Diphosphate in the cytosol. Guanylate cyclase (EC 4.6.1.2), encoded by WP_019548777.1.
- 3',5'-Cyclic GMP + H2O → GMP + H+ in the cytosol. 3',5'-cyclic-nucleotide phosphodiesterase (EC 3.1.4.35), encoded by WP_019547961.1.
- H2O + 5-Phosphoguanylyl(3->5)guanosine → 2 GMP + H+ in the cytosol. Linear diguanylate phosphodiesterase, no gene assigned.
- ATP + GDP ⇌ ADP + GTP in the cytosol. Nucleoside-diphosphate kinase (ATP:GDP) (EC 2.7.4.6), encoded by WP_019548234.1.
- ATP + UDP ⇌ ADP + UTP in the cytosol. Nucleoside-diphosphate kinase (ATP:UDP) (EC 2.7.4.6), encoded by WP_019548234.1.
- H2O + UTP → H+ + Diphosphate + UMP in the cytosol. Nucleoside triphosphate pyrophosphorylase (utp) (EC 3.6.1.8), encoded by WP_019549796.1.
- ATP + H+ + Nicotinate D-ribonucleotide ⇌ Deamino-NAD+ + Diphosphate in the cytosol. Nicotinate-nucleotide adenylyltransferase (EC 2.7.7.18), encoded by WP_026328426.1 or WP_050988674.1.
- CMP + H2O → Cytidine + Phosphate in the cytosol. 5'-nucleotidase (CMP) (EC 3.1.3.91), encoded by WP_026328372.1.
- Cytidine + H+ + H2O → Ammonium + Uridine in the cytosol. Cytidine deaminase (EC 3.5.4.5), encoded by WP_019545452.1.
- ATP + Cytidine → ADP + CMP + H+ in the cytosol. ATP:cytidine 5'-phosphotransferase (EC 2.7.1.48), encoded by WP_019549524.1.
- Cytidine + GTP → CMP + GDP + H+ in the cytosol. Cytidine kinase (GTP) (EC 2.7.1.48), encoded by WP_019549524.1.
- AMP + H2O → Adenosine + Phosphate in the cytosol. 5'-nucleotidase (AMP) (EC 3.1.3.5), encoded by WP_026328372.1.
- Adenosine + H+ + H2O → Inosine + Ammonium in the cytosol. Adenosine deaminase (EC 3.5.4.4), encoded by WP_019545446.1 or WP_019546222.1 or WP_019547099.1 or WP_019549152.1.
- Adenosine + ATP → ADP + AMP + H+ in the cytosol. Adenosine kinase (EC 2.7.1.74), encoded by WP_019544041.1 or WP_019547054.1 or WP_026328291.1.
- GTP + H2O → GDP + H+ + Phosphate in the cytosol. Nucleoside-triphosphatase (GTP) (EC 3.6.5.6), encoded by WP_019547528.1.
- GTP + H2O → GMP + H+ + Diphosphate in the cytosol. Nucleoside triphosphate pyrophosphorylase (gtp) (EC 3.6.1.8), encoded by WP_019549796.1 or WP_078503783.1.
- ATP + H2O → AMP + H+ + Diphosphate in the cytosol. Nucleoside triphosphate pyrophosphorylase (atp) (EC 3.6.1.8), encoded by WP_019549796.1.
- GTP + H2O → Guanosine + Inorganic triphosphate in the cytosol. Nucleoside triphosphate tripolyhydrolase, encoded by WP_019546164.1.
- ADP + Reduced thioredoxin → DADP + H2O + Oxidized thioredoxin in the cytosol. Ribonucleoside-diphosphate reductase (ADP) (EC 1.17.4.1), encoded by WP_016907870.1 or WP_019547282.1 or WP_026328159.1 or (WP_019545114.1 and WP_019545115.1).
- ATP + DAMP ⇌ ADP + DADP in the cytosol. Deoxyadenylate kinase (EC 2.7.4.3), encoded by WP_019547054.1 or WP_019548105.1.
- ATP + DADP ⇌ ADP + DATP in the cytosol. Nucleoside-diphosphate kinase (ATP:dADP) (EC 2.7.4.6), encoded by WP_019548234.1.
- DATP + H2O → DAMP + H+ + Diphosphate in the cytosol. Nucleoside triphosphate pyrophosphorylase (datp) (EC 3.6.1.19), encoded by WP_019549796.1.
- DAMP + H2O → Deoxyadenosine + Phosphate in the cytosol. 5'-nucleotidase (dAMP) (EC 3.1.3.89), encoded by WP_026328372.1.
- Deoxyadenosine + H+ + H2O → Deoxyinosine + Ammonium in the cytosol. Deoxyadenosine deaminase (EC 3.5.4.4), encoded by WP_019546222.1 or WP_019547099.1 or WP_019549152.1.
- GDP + Reduced thioredoxin → DGDP + H2O + Oxidized thioredoxin in the cytosol. Ribonucleoside-diphosphate reductase (GDP) (EC 1.17.4.1), encoded by WP_016907870.1 or WP_019547282.1 or WP_026328159.1 or (WP_019545114.1 and WP_019545115.1).
- ATP + DGMP ⇌ ADP + DGDP in the cytosol. Deoxyguanylate kinase (dGMP:ATP) (EC 2.7.4.8), encoded by WP_016905511.1.
- ATP + DGDP ⇌ ADP + DGTP in the cytosol. Nucleoside-diphosphate kinase (ATP:dGDP) (EC 2.7.4.6), encoded by WP_019548234.1.
- DGTP + H2O → DGMP + H+ + Diphosphate in the cytosol. Nucleoside triphosphate pyrophosphorylase (dgtp) (EC 3.6.1.19), encoded by WP_019549796.1 or WP_078503783.1.
- DGMP + H2O → Deoxyguanosine + Phosphate in the cytosol. 5'-nucleotidase (dGMP) (EC 3.1.3.89), encoded by WP_026328372.1.
- DGTP + H2O → Deoxyguanosine + Inorganic triphosphate in the cytosol. Nucleoside triphosphate tripolyhydrolase (EC 3.1.5.1), encoded by WP_019546164.1.
- Reduced thioredoxin + UDP → DUDP + H2O + Oxidized thioredoxin in the cytosol. Ribonucleoside-diphosphate reductase (UDP) (EC 1.17.4.1), encoded by WP_016907870.1 or WP_019547282.1 or WP_026328159.1 or (WP_019545114.1 and WP_019545115.1).

Subsystem: Nucleotide Salvage Pathway